Pathway: DNA replication - Caldichromatium japonicum
KEGG pathway cjap03030
Organism: Caldichromatium japonicum (Prokaryotes > Bacteria > other Gammaproteobacteria > Caldichromatium)
Genes are placed on KEGG's reference pathway by orthology. The organism may not use every step.
Class: Genetic Information Processing > Replication and repair

Genes
GWK36_13460: 3'-5' exonuclease [K02342; EC 2.7.7.7]
dnaQ (GWK36_06020): DNA polymerase III subunit epsilon [K02342; EC 2.7.7.7]
dnaE (GWK36_02730): DNA polymerase III subunit alpha [K02337; EC 2.7.7.7]
GWK36_07375: DNA polymerase III subunit gamma/tau [K02343; EC 2.7.7.7]
holB (GWK36_08815): DNA polymerase III subunit delta' [K02341; EC 2.7.7.7]
holA (GWK36_05455): DNA polymerase III subunit delta [K02340; EC 2.7.7.7]
GWK36_09740: DNA polymerase III subunit chi [K02339; EC 2.7.7.7]
GWK36_00010: DNA polymerase III subunit beta [K02338; EC 2.7.7.7]
dnaB (GWK36_05085): replicative DNA helicase [K02314; EC 5.6.2.3]
GWK36_04320: DNA primase [K02316; EC 2.7.7.101]
ssb (GWK36_12395): single-stranded DNA-binding protein [K03111]
rnhA (GWK36_06015): ribonuclease HI [K03469; EC 3.1.26.4]
rnhB (GWK36_04035): ribonuclease HII [K03470; EC 3.1.26.4]
polA (GWK36_02145): DNA polymerase I [K02335; EC 2.7.7.7]
ligA (GWK36_08340): NAD-dependent DNA ligase LigA [K01972; EC 6.5.1.2]
